Pathway: Proteasome - Gorilla gorilla gorilla (western lowland gorilla)
KEGG pathway ggo03050
Organism: Gorilla gorilla gorilla (western lowland gorilla) (Eukaryotes > Animals > Mammals > Primates)
The steps and any description are KEGG's general ones. This genome's genes are matched to them by orthology.
Class: Genetic Information Processing > Folding, sorting and degradation

[Genes]
- PSMD3 (101143222): 26S proteasome non-ATPase regulatory subunit 3 [K03033]
- PSMD9 (101152227): 26S proteasome non-ATPase regulatory subunit 9 isoform X1 [K06693]
- PSMD12 (101126621): 26S proteasome non-ATPase regulatory subunit 12 [K03035]
- PSMD11 (101147218): 26S proteasome non-ATPase regulatory subunit 11 [K03036]
- PSMD6 (101151153): 26S proteasome non-ATPase regulatory subunit 6 isoform X1 [K03037]
- PSMD7 (101126869): 26S proteasome non-ATPase regulatory subunit 7 [K03038]
- PSMD13 (101126459): 26S proteasome non-ATPase regulatory subunit 13 [K03039]
- PSMD14 (101138770): 26S proteasome non-ATPase regulatory subunit 14 [K03030]
- PSMD8 (101138477): 26S proteasome non-ATPase regulatory subunit 8 [K03031]
- SEM1 (101152290): 26S proteasome complex subunit SEM1 [K10881]
- 109026848: 26S proteasome complex subunit SEM1-like [K10881]
- PSMD4 (101154371): 26S proteasome non-ATPase regulatory subunit 4 isoform X2 [K03029]
- PSMD2 (101152961): 26S proteasome non-ATPase regulatory subunit 2 [K03028]
- PSMD1 (101153440): 26S proteasome non-ATPase regulatory subunit 1 [K03032]
- ADRM1 (101153136): proteasomal ubiquitin receptor ADRM1 [K06691]
- PSMC2 (101139085): 26S proteasome regulatory subunit 7 [K03061]
- PSMC1 (101148521): 26S proteasome regulatory subunit 4 [K03062]
- PSMC5 (101153929): 26S proteasome regulatory subunit 8 isoform X1 [K03066]
- PSMC6 (101153204): 26S proteasome regulatory subunit 10B [K03064]
- PSMC3 (101128863): LOW QUALITY PROTEIN: 26S proteasome regulatory subunit 6A [K03065]
- PSMC4 (101135054): 26S proteasome regulatory subunit 6B [K03063]
- PSME1 (109024869): proteasome activator complex subunit 1 [K06696]
- PSME2 (101147307): proteasome activator complex subunit 2 [K06697]
- PSME3 (101131213): proteasome activator complex subunit 3 isoform X2 [K06698]
- PSME4 (101132855): proteasome activator complex subunit 4 isoform X4 [K06699]
- PSMA6 (101131305): proteasome subunit alpha type-6 isoform X1 [K02730; EC 3.4.25.1]
- PSMA2 (101125092): proteasome subunit alpha type-2 [K02726; EC 3.4.25.1]
- PSMA4 (101137931): proteasome subunit alpha type-4 isoform X1 [K02728; EC 3.4.25.1]
- PSMA8 (101141876): proteasome subunit alpha-type 8 [K02731; EC 3.4.25.1]
- PSMA7 (101151568): proteasome subunit alpha type-7 [K02731; EC 3.4.25.1]
- PSMA5 (101151849): proteasome subunit alpha type-5 [K02729; EC 3.4.25.1]
- 109028113: proteasome subunit alpha type-5 [K02729; EC 3.4.25.1]
- PSMA1 (101147397): proteasome subunit alpha type-1 isoform X1 [K02725; EC 3.4.25.1]
- PSMA3 (101143558): proteasome subunit alpha type-3 [K02727; EC 3.4.25.1]
- PSMB6 (101136619): proteasome subunit beta type-6 isoform X1 [K02738; EC 3.4.25.1]
- PSMB7 (101151594): proteasome subunit beta type-7 [K02739; EC 3.4.25.1]
- PSMB3 (101150208): proteasome subunit beta type-3 [K02735; EC 3.4.25.1]
- PSMB2 (101148938): proteasome subunit beta type-2 isoform X1 [K02734; EC 3.4.25.1]
- PSMB5 (101128203): proteasome subunit beta type-5 isoform X1 [K02737; EC 3.4.25.1]
- PSMB1 (101127135): proteasome subunit beta type-1 [K02732; EC 3.4.25.1]
- PSMB4 (101128397): proteasome subunit beta type-4 [K02736; EC 3.4.25.1]
- PSMB9 (101136732): proteasome subunit beta type-9 [K02741; EC 3.4.25.1]
- PSMB10 (101135626): proteasome subunit beta type-10 [K02733; EC 3.4.25.1]
- PSMB8 (101136133): proteasome subunit beta type-8 isoform X1 [K02740; EC 3.4.25.1]
- PSMB11 (101130213): proteasome subunit beta type-11 [K11598; EC 3.4.25.1]
- IFNG (101151755): interferon gamma [K04687]
- PSMF1 (101153960): proteasome inhibitor PI31 subunit isoform X1 [K06700]
- POMP (101135375): proteasome maturation protein [K11599]
